Sphingolipid metabolism - Paenibacillus albus
KEGG pathway palb00600
Organism: Paenibacillus albus (Prokaryotes > Bacteria > Bacilli > Paenibacillus)
Projected from a reference pathway through KEGG orthologs, so not all of it need apply to this organism.
Class: Metabolism > Lipid metabolism

Reactions
- Digalactosylceramide => Galactosylceramide. Digalactosylceramide + H2O <=> Galactosylceramide + D-Galactose (R04019, EC 3.2.1.22). Catalysed by alpha-galactosidase: EJC50_00465, EJC50_23645; alpha-galactosidase: EJC50_10230, EJC50_16450, EJC50_18665, EJC50_19385, EJC50_23705, EJC50_26835, EJC50_28165.
- Sulfatide => Galactosylceramide. Sulfatide + H2O <=> Galactosylceramide + Sulfate (R04856, EC 3.1.6.1). Catalysed by arylsulfatase: EJC50_09000.
- Lactosylceramide => Glucosylceramide. Lactosylceramide + H2O <=> Glucosylceramide + D-Galactose (R03355, EC 3.2.1.23). Catalysed by beta-galactosidase: EJC50_09620, EJC50_17955.
- Gangliotriaosylceramide-II3 sulfate => Lactosylceramide sulfate. Gangliotriaosylceramide-II3 sulfate + H2O <=> Lactosylceramide sulfate + N-Acetyl-D-galactosamine (R12963, EC 3.2.1.52). Catalysed by hexosaminidase: EJC50_27665.
- Globoside => alpha-D-Galactosyl-(1->4)-beta-D-galactosyl-(1->4)-beta-D-glucosyl-(1<->1)-ceramide. alpha-D-Galactosyl-(1->4)-beta-D-galactosyl-(1->4)-beta-D-glucosyl-(1<->1)-ceramide + N-Acetyl-D-galactosamine <=> Globoside + H2O (R04184, EC 3.2.1.52). Catalysed by hexosaminidase: EJC50_27665.
- alpha-D-Galactosyl-(1->4)-beta-D-galactosyl-(1->4)-beta-D-glucosyl-(1<->1)-ceramide => Lactosylceramide. alpha-D-Galactosyl-(1->4)-beta-D-galactosyl-(1->4)-beta-D-glucosyl-(1<->1)-ceramide + H2O <=> D-Galactose + Lactosylceramide (R03618, EC 3.2.1.22). Catalysed by alpha-galactosidase: EJC50_00465, EJC50_23645; alpha-galactosidase: EJC50_10230, EJC50_16450, EJC50_18665, EJC50_19385, EJC50_23705, EJC50_26835, EJC50_28165.
- N-Acetyl-D-galactosaminyl-(N-acetylneuraminyl)-D-galactosyl-D-glucosylceramide => GM3. N-Acetyl-D-galactosaminyl-(N-acetylneuraminyl)-D-galactosyl-D-glucosylceramide + H2O <=> GM3 + N-Acetyl-D-galactosamine (R04586, EC 3.2.1.52). Catalysed by hexosaminidase: EJC50_27665.
- GA2 => Lactosylceramide. GA2 + H2O <=> Lactosylceramide + N-Acetyl-D-galactosamine (R03492, EC 3.2.1.52). Catalysed by hexosaminidase: EJC50_27665.
